Siroheme biosynthesis in Cladophialophora immunda

Class: Porphyrin-containing compound metabolism. Proteins placed by automatic annotation (unreviewed entries).

Sub-pathway: sirohydrochlorin from precorrin-2
Step 1 of 1: precorrin-2 dehydrogenase (EC 1.3.1.76). Genes: PV07_09258 (A0A0D2CR99)
  precorrin-2 + NAD(+) = sirohydrochlorin + NADH + 2 H(+) [RHEA:15613]
